A KEGG organism pathway
Organism: Staphylococcus lugdunensis HKU09-01 (Prokaryotes > Bacteria > Bacilli > Staphylococcus)
Projected from a reference pathway through KEGG orthologs, so not all of it need apply to this organism.

## Reaction sequence 1
1) L-Proline => (S)-1-Pyrroline-5-carboxylate. L-Proline + Quinone <=> (S)-1-Pyrroline-5-carboxylate + Hydroquinone (R01253, EC 1.5.5.2). Catalysed by proline dehydrogenase: SLGD_01166.
2) (S)-1-Pyrroline-5-carboxylate <=> L-Glutamate 5-semialdehyde. L-Glutamate 5-semialdehyde <=> (S)-1-Pyrroline-5-carboxylate + H2O (R03314). Non-enzymatic.
3) L-Glutamate 5-semialdehyde => L-Glutamate. L-Glutamate 5-semialdehyde + NADP+ + H2O <=> L-Glutamate + NADPH + H+ (R13148, EC 1.2.1.88). Catalysed by 1-pyrroline-5-carboxylate dehydrogenase: SLGD_00435.

## Reaction sequence 2 (genes listed for only part of it)
1) L-Ornithine <=> L-Glutamate 5-semialdehyde. Reaction R00667. No gene is listed for this step.
2) L-Glutamate 5-semialdehyde <=> (S)-1-Pyrroline-5-carboxylate. L-Glutamate 5-semialdehyde <=> (S)-1-Pyrroline-5-carboxylate + H2O (R03314). Non-enzymatic.
3) (S)-1-Pyrroline-5-carboxylate <=> L-Proline. L-Proline + NAD+ <=> (S)-1-Pyrroline-5-carboxylate + NADH + H+ (R01248, EC 1.5.1.2). Catalysed by pyrroline-5-carboxylate reductase: SLGD_01410. Alternatively: L-Proline + NADP+ <=> (S)-1-Pyrroline-5-carboxylate + NADPH + H+ (R01251, EC 1.5.1.2). Catalysed by pyrroline-5-carboxylate reductase: SLGD_01410.
4) L-Proline => (S)-1-Pyrroline-5-carboxylate. Reaction R01253 (SLGD_01166), as in step 1 of reaction sequence 1.

## Further reactions
N4-Acetylaminobutanal => 4-Acetamidobutanoate. N4-Acetylaminobutanal + NAD+ + H2O <=> 4-Acetamidobutanoate + NADH + H+ (R05050, EC 1.2.1.3). Catalysed by aldehyde dehydrogenase (NAD+): SLGD_00479, SLGD_00902.
L-Ornithine => Putrescine. L-Ornithine <=> Putrescine + CO2 (R00670, EC 4.1.1.17). Catalysed by ornithine decarboxylase: SLGD_00246.
N(omega)-Hydroxyarginine => Nitric oxide. 2 N(omega)-Hydroxyarginine + Reduced flavodoxin + 2 Oxygen <=> 2 L-Citrulline + 2 Nitric oxide + Oxidized flavodoxin + 2 H2O (R11713, EC 1.14.14.47). Catalysed by nitric-oxide synthase, bacterial: SLGD_01013.
L-Arginine => N(omega)-Hydroxyarginine. 2 L-Arginine + 2 Reduced flavodoxin + 2 Oxygen <=> 2 N(omega)-Hydroxyarginine + 2 Oxidized flavodoxin + 2 H2O (R11712, EC 1.14.14.47). Catalysed by nitric-oxide synthase, bacterial: SLGD_01013.
4-Aminobutyraldehyde => 4-Aminobutanoate. 4-Aminobutyraldehyde + NADP+ + H2O <=> 4-Aminobutanoate + NADPH + H+ (R01986, EC 1.2.1.3). Catalysed by aldehyde dehydrogenase (NAD+): SLGD_00479, SLGD_00902.
4-Aminobutyraldehyde => 4-Aminobutanoate. 4-Aminobutyraldehyde + NAD+ + H2O <=> 4-Aminobutanoate + NADH + H+ (R02549, EC 1.2.1.3). Catalysed by aldehyde dehydrogenase (NAD+): SLGD_00479, SLGD_00902.
Putrescine => N-Acetylputrescine. Acetyl-CoA + Putrescine <=> CoA + N-Acetylputrescine (R01154, EC 2.3.1.57). Catalysed by diamine N-acetyltransferase: SLGD_02428.
L-Glutamate 5-semialdehyde => L-Glutamate. L-Glutamate 5-semialdehyde + NAD+ + H2O <=> L-Glutamate + NADH + H+ (R00245, EC 1.2.1.88). Catalysed by 1-pyrroline-5-carboxylate dehydrogenase: SLGD_00435.
(S)-1-Pyrroline-5-carboxylate => L-Glutamate. (S)-1-Pyrroline-5-carboxylate + NAD+ + 2 H2O <=> L-Glutamate + NADH + H+ (R00707, EC 1.2.1.88). Catalysed by 1-pyrroline-5-carboxylate dehydrogenase: SLGD_00435.
L-1-Pyrroline-3-hydroxy-5-carboxylate => Hydroxyproline. Hydroxyproline + NAD+ <=> L-1-Pyrroline-3-hydroxy-5-carboxylate + NADH + H+ (R03291, EC 1.5.1.2). Catalysed by pyrroline-5-carboxylate reductase: SLGD_01410.
L-1-Pyrroline-3-hydroxy-5-carboxylate => Hydroxyproline. Hydroxyproline + NADP+ <=> L-1-Pyrroline-3-hydroxy-5-carboxylate + NADPH + H+ (R03293, EC 1.5.1.2). Catalysed by pyrroline-5-carboxylate reductase: SLGD_01410.
L-4-Hydroxyglutamate semialdehyde => L-erythro-4-Hydroxyglutamate. L-erythro-4-Hydroxyglutamate + NADH + H+ <=> L-4-Hydroxyglutamate semialdehyde + NAD+ + H2O (R05051, EC 1.2.1.88). Catalysed by 1-pyrroline-5-carboxylate dehydrogenase: SLGD_00435.
L-erythro-4-Hydroxyglutamate => (4R)-4-Hydroxy-2-oxoglutarate. D-Aspartate + (4R)-4-Hydroxy-2-oxoglutarate <=> Oxaloacetate + L-erythro-4-Hydroxyglutamate (R05053, EC 2.6.1.21). Catalysed by D-alanine transaminase: SLGD_01180.
L-1-Pyrroline-3-hydroxy-5-carboxylate => L-erythro-4-Hydroxyglutamate. L-1-Pyrroline-3-hydroxy-5-carboxylate + NAD+ + 2 H2O <=> L-erythro-4-Hydroxyglutamate + NADH + H+ (R04444, EC 1.2.1.88). Catalysed by 1-pyrroline-5-carboxylate dehydrogenase: SLGD_00435.
L-1-Pyrroline-3-hydroxy-5-carboxylate => L-erythro-4-Hydroxyglutamate. L-1-Pyrroline-3-hydroxy-5-carboxylate + NADP+ + 2 H2O <=> L-erythro-4-Hydroxyglutamate + NADPH + H+ (R04445, EC 1.2.1.88). Catalysed by 1-pyrroline-5-carboxylate dehydrogenase: SLGD_00435.

This pathway is Arginine and proline metabolism - Staphylococcus lugdunensis HKU09-01.
KEGG pathway slg00330
Class: Metabolism > Amino acid metabolism

## Modules complete in this genome
Proline degradation, proline => glutamate (M00970)
